Starch and sucrose metabolism - Leptothrix cholodnii
KEGG pathway lch00500
Organism: Leptothrix cholodnii (Prokaryotes > Bacteria > Betaproteobacteria > Leptothrix)
Derived from the reference map by orthology, which does not show that the pathway is active here.
Class: Metabolism > Carbohydrate metabolism

## Glycogen biosynthesis, glucose-1P => glycogen/starch (module M00854, complete in this genome)
Step 1: D-Glucose 1-phosphate => UDP-glucose. UTP + D-Glucose 1-phosphate <=> Diphosphate + UDP-glucose (R00289, EC 2.7.7.9). Catalysed by UTP--glucose-1-phosphate uridylyltransferase: Lcho_3626.
Step 2: UDP-glucose => Amylose. Reaction R00292. No gene is listed for this step.
Step 3: From the substrate of step 1: D-Glucose 1-phosphate => ADP-glucose. ATP + D-Glucose 1-phosphate <=> Diphosphate + ADP-glucose (R00948, EC 2.7.7.27). Catalysed by glucose-1-phosphate adenylyltransferase: Lcho_1889.
Step 4: ADP-glucose => Amylose. ADP-glucose + Amylose <=> ADP + Amylose (R02421, EC 2.4.1.21). Catalysed by starch synthase: Lcho_1890.
Step 5: Amylose <=> Starch (R02110, EC 2.4.1.18). Catalysed by 1,4-alpha-glucan branching enzyme: Lcho_3321.

## Glycogen degradation, glycogen => glucose-6P (module M00855, complete in this genome)
Step 1: Starch => D-Glucose 1-phosphate. Starch + Orthophosphate <=> Amylose + D-Glucose 1-phosphate (R02111, EC 2.4.1.1). Catalysed by glycogen phosphorylase: Lcho_1891; 4-alpha-glucanotransferase: Lcho_3896; glycogen debranching enzyme: Lcho_1887.
Step 2: D-Glucose 1-phosphate <=> D-Glucose 6-phosphate (R08639, EC 5.4.2.2). Catalysed by phosphoglucomutase: Lcho_1888.

## Further reactions
* D-Glucose => D-Glucose 6-phosphate. ATP + D-Glucose <=> ADP + D-Glucose 6-phosphate (R00299, EC 2.7.1.2). Catalysed by glucokinase: Lcho_1691, Lcho_3330.
* D-Glucose 6-phosphate <=> D-Fructose 6-phosphate (R00771, EC 5.3.1.9). Catalysed by glucose-6-phosphate isomerase: Lcho_3385.
* Cellobiose => D-Glucose. Cellobiose + H2O <=> 2 D-Glucose (R00306, EC 3.2.1.21). Catalysed by beta-glucosidase: Lcho_4330; beta-glucosidase: Lcho_4320.
* Cellulose => Cellodextrin. Cellulose + H2O <=> Cellulose + Cellodextrin (R11307, EC 3.2.1.4). Catalysed by endoglucanase: Lcho_2344.
* Cellodextrin => Cellobiose + D-Glucose. Cellodextrin + (n-2) H2O <=> (n-2) D-Glucose + Cellobiose (R02887, EC 3.2.1.21). Catalysed by beta-glucosidase: Lcho_4330; beta-glucosidase: Lcho_4320.
* Cellodextrin <=> Cellobiose (R11308, EC 3.2.1.4). Catalysed by endoglucanase: Lcho_2344.
* Maltose => D-Glucose. Maltose + H2O <=> 2 D-Glucose (R00028, EC 3.2.1.20). Catalysed by alpha-glucosidase: Lcho_3217, Lcho_3325, Lcho_3326.
* Maltose => D-Glucose + Amylose. Amylose + n D-Glucose <=> n Maltose (R05196, EC 2.4.1.25). Catalysed by 4-alpha-glucanotransferase: Lcho_3896.
* Dextrin => D-Glucose. Dextrin + H2O <=> D-Glucose + Dextrin (R01791, EC 3.2.1.10). Catalysed by oligo-1,6-glucosidase: Lcho_3323.
* Sucrose => D-Glucose + D-Fructose. Sucrose + H2O <=> D-Fructose + D-Glucose (R00801, EC 3.2.1.10, 3.2.1.20, 3.2.1.26). Catalysed by oligo-1,6-glucosidase: Lcho_3323; alpha-glucosidase: Lcho_3217, Lcho_3325, Lcho_3326; beta-fructofuranosidase: Lcho_3297.
* D-Fructose => D-Fructose 6-phosphate. ATP + D-Fructose <=> ADP + D-Fructose 6-phosphate (R00760, EC 2.7.1.4). Catalysed by fructokinase: Lcho_2220.
* Sucrose 6-phosphate => D-Fructose + D-Glucose 6-phosphate. Sucrose 6-phosphate + H2O <=> D-Fructose + D-Glucose 6-phosphate (R03921, EC 3.2.1.26). Catalysed by beta-fructofuranosidase: Lcho_3297.
* Sucrose => D-Fructose + Amylose. Sucrose + Amylose <=> D-Fructose + Amylose (R01823, EC 2.4.1.4). Catalysed by amylosucrase: Lcho_3322.
* Isomaltose => D-Glucose. Isomaltose + H2O <=> alpha-D-Glucose + D-Glucose (R01718, EC 3.2.1.10). Catalysed by oligo-1,6-glucosidase: Lcho_3323.
* UDP-glucose => Cellulose. UDP-glucose + Cellulose <=> UDP + Cellulose (R02889, EC 2.4.1.12). Catalysed by cellulose synthase (UDP-forming): Lcho_2074.
* beta-D-Glucoside => D-Glucose. beta-D-Glucoside + H2O <=> D-Glucose + ROH (R03527, EC 3.2.1.21). Catalysed by beta-glucosidase: Lcho_4330; beta-glucosidase: Lcho_4320.

## Compounds on the reference map, across all species
UDP-glucose; D-Glucose; Sucrose; D-Glucose 6-phosphate; D-Fructose; D-Glucose 1-phosphate; UDP-glucuronate; D-Xylose; Cellobiose; UDP-D-xylose; D-Glucuronate; Maltose; beta-D-Glucose; Isomaltose; alpha-D-Glucose; D-Galacturonate; Starch; GDP-glucose; Pectate; ADP-glucose; CDP-glucose; UDP-D-galacturonate; beta-D-Glucose 1-phosphate; alpha-D-Glucose 6-phosphate; alpha,alpha'-Trehalose 6-phosphate; Pectin; Amylose; Dextrin; Cellulose; 1,3-beta-D-Glucan; Cyclomaltodextrin; alpha,alpha-Trehalose; beta-D-Glucose 6-phosphate; alpha-D-Glucose 1,6-bisphosphate; D-Glucoside; Maltodextrin; Cellotetraose; beta-D-Fructose; 1,4-beta-D-Xylan; Sucrose 6'-phosphate; Maltose 6'-phosphate; beta-D-Glucuronoside; beta-D-Fructose 6-phosphate; 3-Ketosucrose; Levan; Celloheptaose; Cellohexaose; Cellopentaose; Cellotriose; Sucrose 6-phosphate; alpha-Maltose 1-phosphate

## Modules complete in this genome
* Glycogen degradation, glycogen => glucose-6P (M00855)
* Glycogen biosynthesis, glucose-1P => glycogen/starch (M00854)
